(R)-pantothenate biosynthesis in Adhaeribacter pallidiroseus

Class: Cofactor biosynthesis. Proteins placed by automatic annotation (unreviewed entries).

Sub-pathway: (R)-pantoate from 3-methyl-2-oxobutanoate
Step 1 of 2: 3-methyl-2-oxobutanoate hydroxymethyltransferase (EC 2.1.2.11). Genes: panB (AHMF7616_02453, A0A369QGJ4)
  (6R)-5,10-methylene-5,6,7,8-tetrahydrofolate + 3-methyl-2-oxobutanoate + H2O = 2-dehydropantoate + (6S)-5,6,7,8-tetrahydrofolate [RHEA:11824]

Sub-pathway: beta-alanine from L-aspartate
Step 1 of 1: aspartate 1-decarboxylase (EC 4.1.1.11). Genes: panD (AHMF7616_04503, A0A369QNF9)
  L-aspartate + H(+) = beta-alanine + CO2 [RHEA:19497]

Sub-pathway: (R)-pantothenate from (R)-pantoate and beta-alanine
Step 1 of 1: pantoate--beta-alanine ligase (AMP-forming) (EC 6.3.2.1). Genes: panC (AHMF7616_04504, A0A369QLR0)
  (R)-pantoate + beta-alanine + ATP = (R)-pantothenate + AMP + diphosphate + H(+) [RHEA:10912]
